Organism: Glycine max
Source: MapMan bin assignment (PLAZA 5.0)

Genes assigned to this bin (2):
- LOC100818324 (exosome complex component RRP41 homolog)
- LOC100782953 (exosome complex component RRP41 homolog)

MapMan bin: RNA processing > RNA surveillance > exosome complex > EXO9 core complex > component RRP41
Identifier: 16.4.1.1.2
Parent bin: RNA processing > RNA surveillance > exosome complex > EXO9 core complex
